Glycerophospholipid metabolism in Natrinema ejinorense

Class: Membrane lipid metabolism. Proteins placed by automatic annotation (unreviewed entries).

Member: geranylgeranylglycerol-phosphate geranylgeranyltransferase (EC 2.5.1.42). Genes: CP557_08765 (A0A2A5QUY5)
  sn-3-O-(geranylgeranyl)glycerol 1-phosphate + (2E,6E,10E)-geranylgeranyl diphosphate = 2,3-bis-O-(geranylgeranyl)-sn-glycerol 1-phosphate + diphosphate [RHEA:18109]
Member: sn-glycerol-1-phosphate dehydrogenase (EC 1.1.1.261). Genes: egsA (CP557_00725, A0A2A5QQS2)
  sn-glycerol 1-phosphate + NAD(+) = dihydroxyacetone phosphate + NADH + H(+) [RHEA:21412]
  sn-glycerol 1-phosphate + NADP(+) = dihydroxyacetone phosphate + NADPH + H(+) [RHEA:21416]
Member: phosphoglycerol geranylgeranyltransferase (EC 2.5.1.41). Genes: CP557_01005 (A0A2A5QR08)
  sn-glycerol 1-phosphate + (2E,6E,10E)-geranylgeranyl diphosphate = sn-3-O-(geranylgeranyl)glycerol 1-phosphate + diphosphate [RHEA:23404]
Member: CDP-2,3-bis-(O-geranylgeranyl)-sn-glycerol synthase (EC 2.7.7.67). Genes: carS (CP557_12265, A0A2A5QWK4)
  2,3-bis-O-(geranylgeranyl)-sn-glycerol 1-phosphate + CTP + H(+) = CDP-2,3-bis-O-(geranylgeranyl)-sn-glycerol + diphosphate [RHEA:25690]
